# Vesicle trafficking > endocytic trafficking > ubiquitylated cargo adaptation > ubiquitin adaptor protein (TOL)

Organism: Cenchrus purpureus
Source: MapMan bin assignment (PLAZA 5.0)

Genes assigned to this bin (20):
GWHGAORA002605, GWHGAORA003308, GWHGAORA011039, GWHGAORA013860, GWHGAORA016189, GWHGAORA023652, GWHGAORA028516, GWHGAORA031131, GWHGAORA034321, GWHGAORA035486, GWHGAORA035491, GWHGAORA037553, GWHGAORA038272, GWHGAORA040641, GWHGAORA040666, GWHGAORA042591, GWHGAORA045302, GWHGAORA052658, GWHGAORA060340, GWHGAORA064100

Identifier: 22.4.3.1
Parent bin: Vesicle trafficking > endocytic trafficking > ubiquitylated cargo adaptation
